# Enzyme classification > EC_4 lyases > EC_4.2 carbon-oxygen lyase

Organism: Solanum tuberosum
Source: MapMan bin assignment (PLAZA 5.0)

Genes assigned to this bin (30):
LOC102578903 LOC102579376 LOC102581209 LOC102593229 LOC102595588 LOC102595943 PGSC0003DMG400005587 PGSC0003DMG400005598 PGSC0003DMG400006694 PGSC0003DMG400009832 PGSC0003DMG400009854 PGSC0003DMG400017923 PGSC0003DMG400018284 PGSC0003DMG400020940 PGSC0003DMG400022114 PGSC0003DMG400024440 PGSC0003DMG400029200 PGSC0003DMG400031441 PGSC0003DMG400031707 PGSC0003DMG400032587 PGSC0003DMG400034115 PGSC0003DMG400034116 PGSC0003DMG400034278 PGSC0003DMG400039869 PGSC0003DMG400045095
PGSC0003DMG401015022 PGSC0003DMG401018966 PGSC0003DMG401029198 PGSC0003DMG402021713 PGSC0003DMG402031204

Identifier: 50.4.2
Parent bin: Enzyme classification > EC_4 lyases
